Carnitine biosynthesis in Fusarium oxysporum f. sp. raphani 54005

Class: Amine and polyamine biosynthesis. Proteins placed by automatic annotation (unreviewed entries).

Member: trimethyllysine dioxygenase (EC 1.14.11.8). Genes: FOQG_02435 (X0D1X3)
  N(6),N(6),N(6)-trimethyl-L-lysine + 2-oxoglutarate + O2 = (3S)-3-hydroxy-N(6),N(6),N(6)-trimethyl-L-lysine + succinate + CO2 [RHEA:14181]
